EMBL GEMs Paludibacterium yongneupense DSM 18731: Murein Recycling
Organism: Paludibacterium yongneupense DSM 18731
32 reactions and 25 genes.
The model file names no subsystems; reactions are grouped by the subsystem or pathway that their identifiers have in BiGG, VMH, KEGG or MetaCyc, so a group may be only a fragment of its pathway.

- D-Alanyl-D-alanine + H2O -> 2 D-Alanine in the cytosol. D-alanine-D-alanine dipeptidase (EC 3.4.13.22), encoded by WP_028536953.1.
- L-alanine-L-glutamate + H2O -> L-Alanine + L-Glutamate in the cytosol. L-alanyl-gamma-L-glutamate peptidase (EC 3.4.13.18), encoded by WP_028535935.1.
- H2O + Two disacharide linked murein units, pentapeptide crosslinked tetrapeptide (A2pm->D-ala) (middle of chain) -> Two linked disacharide pentapeptide and tetrapeptide murein units (uncrosslinked, middle of chain) in the periplasm. Murein D,D-endopeptidase (murein5px4p) (periplasm), encoded by WP_028534002.1 or WP_028535853.1.
- H2O + Three disacharide linked murein units (tetrapeptide crosslinked tetrapeptide (A2pm->D-ala) & tetrapeptide corsslinked tetrapeptide (A2pm->D-ala)) (middle of chain) -> Three disacharide linked murein units (tetrapeptide crosslinked tetrapeptide (A2pm->D-ala), one uncrosslinked tetrapaptide) (middle of chain) in the periplasm. Murein D,D-endopeptidase (murein4px4px4p) (periplasm), encoded by WP_028534002.1 or WP_028535853.1.
- Three disacharide linked murein units (tetrapeptide crosslinked tetrapeptide (A2pm->D-ala), one uncrosslinked tetrapaptide) (middle of chain) -> N-Acetyl-D-glucosamine(anhydrous)N-Acetylmuramyl-tetrapeptide + Two disacharide linked murein units, tetrapeptide corsslinked tetrapeptide (A2pm->D-ala) (middle of chain) in the periplasm. Murein lytic transglycosylase (murein4px4p4p) (periplasm), encoded by WP_028534910.1 or WP_028535153.1 or WP_028535260.1 or WP_028536981.1 or WP_028537305.1.
- N-Acetyl-D-glucosamine(anhydrous)N-Acetylmuramyl-tetrapeptide + H2O -> L-alanine-D-glutamate-meso-2,6-diaminoheptanedioate-D-alanine + N-Acetyl-D-glucosamine(anhydrous)N-Acetylmuramic acid in the periplasm. N-Acetyl-D-glucosamine(anhydrous)N-Acetylmuramyl-tetrapeptide amidase (periplasm), encoded by WP_028537165.1.
- ATP [cytosol] + H2O [cytosol] + L-alanine-D-glutamate-meso-2,6-diaminoheptanedioate-D-alanine [periplasm] -> L-alanine-D-glutamate-meso-2,6-diaminoheptanedioate-D-alanine [cytosol] + ADP [cytosol] + H+ [cytosol] + Phosphate [cytosol]. Tetrapeptide (LalaDgluMdapDala) transport via ABC system (periplasm), encoded by WP_028536729.1 and WP_028536730.1 and WP_028536731.1 and WP_028536732.1 and WP_028536733.1.
- L-alanine-D-glutamate-meso-2,6-diaminoheptanedioate-D-alanine + H2O -> L-alanine-D-glutamate-meso-2,6-diaminoheptanedioate + D-Alanine in the cytosol. Tetrapeptide L,D-carboxypeptidase, encoded by WP_084637394.1.
- L-alanine-D-glutamate-meso-2,6-diaminoheptanedioate + ATP + UDP-N-acetylmuramate -> ADP + H+ + Phosphate + UDP-N-acetylmuramoyl-L-alanyl-D-gamma-glutamyl-meso-2,6-diaminopimelate in the cytosol. UDP-N-acetylmuramate:L-alanyl-gamma-D-glutamyl-meso-diaminopimelate ligase, encoded by WP_028535541.1.
- L-alanine-D-glutamate-meso-2,6-diaminoheptanedioate-D-alanine + ATP + UDP-N-acetylmuramate -> ADP + H+ + Phosphate + UDP-N-acetylmuramoyl-L-alanyl-D-gamma-glutamyl-meso-2,6-diaminopimelate-D-alanine in the cytosol. UDP-N-acetylmuramate:L-alanyl-gamma-D-glutamyl-meso-diaminopimelate-D-alanine ligase, encoded by WP_028535541.1.
- H2O + UDP-N-acetylmuramoyl-L-alanyl-D-gamma-glutamyl-meso-2,6-diaminopimelate-D-alanine -> D-Alanine + UDP-N-acetylmuramoyl-L-alanyl-D-gamma-glutamyl-meso-2,6-diaminopimelate in the cytosol. UDP-N-acetylmuramoyl-L-alanyl-D-gamma-glutamyl-meso-2,6-diaminopimelate-D-alanine L,D-carboxypeptidase, encoded by WP_084637394.1.
- N-Acetyl-D-glucosamine(anhydrous)N-Acetylmuramic acid [periplasm] + H+ [periplasm] -> N-Acetyl-D-glucosamine(anhydrous)N-Acetylmuramic acid [cytosol] + H+ [cytosol]. GlcNAc-anhMurNAc transport in via proton symport (periplasm), encoded by WP_028534695.1.
- N-Acetyl-D-glucosamine(anhydrous)N-Acetylmuramic acid + H2O -> N-Acetyl-D-glucosamine + 1,6-anhydrous-N-Acetylmuramate in the cytosol. N-Acetyl-D-glucosamine(anhydrous)N-Acetylmuramyl beta -1,4-N-acetylglucosaminidase, encoded by WP_028536043.1.
- N-Acetyl-D-glucosamine + ATP -> N-Acetyl-D-glucosamine 6-phosphate + ADP + H+ in the cytosol. N-acetylglucosamine kinase (EC 2.7.1.59), no gene assigned.
- 1,6-anhydrous-N-Acetylmuramate + ATP + H2O -> N-acetylmuramate 6-phosphate + ADP + H+ in the cytosol. 1,6-anhydrous-N-Acetylmuramate kinase, encoded by WP_028535097.1.
- N-Acetyl-D-glucosamine(anhydrous)N-Acetylmuramyl-tetrapeptide [periplasm] + H+ [periplasm] -> N-Acetyl-D-glucosamine(anhydrous)N-Acetylmuramyl-tetrapeptide [cytosol] + H+ [cytosol]. GlcNAc-anhMurNAc tetrapeptide transport in via proton symport (periplasm), encoded by WP_028534695.1.
- N-Acetyl-D-glucosamine(anhydrous)N-Acetylmuramyl-tetrapeptide + H2O -> L-alanine-D-glutamate-meso-2,6-diaminoheptanedioate-D-alanine + N-Acetyl-D-glucosamine(anhydrous)N-Acetylmuramic acid in the cytosol. N-Acetyl-D-glucosamine(anhydrous)N-Acetylmuramyl-tetrapeptide amidase, encoded by WP_084637733.1.
- N-Acetyl-D-glucosamine(anhydrous)N-Acetylmuramyl-tetrapeptide + H2O -> D-Alanine + N-Acetyl-D-glucosamine(anhydrous)N-Acetylmuramyl-tripeptide in the cytosol. N-Acetyl-D-glucosamine(anhydrous)N-Acetylmuramyl-tetrapeptide L,D-carboxypeptidase, encoded by WP_084637394.1.
- N-Acetyl-D-glucosamine(anhydrous)N-Acetylmuramyl-tripeptide + H2O -> L-alanine-D-glutamate-meso-2,6-diaminoheptanedioate + N-Acetyl-D-glucosamine(anhydrous)N-Acetylmuramic acid in the cytosol. N-Acetyl-D-glucosamine(anhydrous)N-Acetylmuramyl-tripeptide amidase, encoded by WP_084637733.1.
- N-Acetyl-D-glucosamine(anhydrous)N-Acetylmuramyl-tripeptide + H2O -> N-Acetyl-D-glucosamine + 1,6-anhydrous-N-Acetylmuramyl-tripeptide in the cytosol. N-Acetyl-D-glucosamine(anhydrous)N-Acetylmuramyl-tripeptide beta -1,4-N-acetylglucosaminidase, encoded by WP_028536043.1.
- 1,6-anhydrous-N-Acetylmuramyl-tripeptide + H2O -> L-alanine-D-glutamate-meso-2,6-diaminoheptanedioate + 1,6-anhydrous-N-Acetylmuramate in the cytosol. Anhydrous-N-Acetylmuramyl-tripeptide amidase, encoded by WP_084637733.1.
- N-Acetyl-D-glucosamine(anhydrous)N-Acetylmuramyl-tetrapeptide + H2O -> N-Acetyl-D-glucosamine + 1,6-anhydrous-N-Acetylmuramyl-tetrapeptide in the cytosol. N-Acetyl-D-glucosamine(anhydrous)N-Acetylmuramyl-tetrapeptide beta -1,4-N-acetylglucosaminidase, encoded by WP_028536043.1.
- 1,6-anhydrous-N-Acetylmuramyl-tetrapeptide + H2O -> L-alanine-D-glutamate-meso-2,6-diaminoheptanedioate-D-alanine + 1,6-anhydrous-N-Acetylmuramate in the cytosol. Anhydrous-N-Acetylmuramyl-tetrapeptide amidase, encoded by WP_084637733.1.
- 1,6-anhydrous-N-Acetylmuramyl-tetrapeptide + H2O -> D-Alanine + 1,6-anhydrous-N-Acetylmuramyl-tripeptide in the cytosol. Anhydrous-N-Acetylmuramyl-tetrapeptide L,D-carboxypeptidase, encoded by WP_084637394.1.
- H2O + Two disacharide linked murein units, tetrapeptide corsslinked tetrapeptide (A2pm->D-ala) (middle of chain) -> Two linked disacharide tetrapeptide murein units (uncrosslinked, middle of chain) in the periplasm. Murein D,D-endopeptidase (murein4px4p) (periplasm), encoded by WP_028534002.1 or WP_028535853.1.
- Two linked disacharide tetrapeptide murein units (uncrosslinked, middle of chain) -> 2 N-Acetyl-D-glucosamine(anhydrous)N-Acetylmuramyl-tetrapeptide in the periplasm. Murein lytic transglycosylase (murein4p4p) (periplasm), encoded by WP_028534910.1 or WP_028535153.1 or WP_028535260.1 or WP_028536981.1 or WP_028537305.1.
- H2O + Two disacharide linked murein units, pentapeptide corsslinked tripeptide (A2pm->A2pm) (middle of chain) -> Two linked disacharide pentapeptide and tripeptide murein units (uncrosslinked, middle of chain) in the periplasm. Murein L,D-endopeptidase (murein5px3p) (periplasm), encoded by WP_028534884.1 or WP_028535096.1 or WP_028535792.1 or WP_036666674.1.
- Two linked disacharide tetrapeptide and tripeptide murein units (uncrosslinked, middle of chain) -> N-Acetyl-D-glucosamine(anhydrous)N-Acetylmuramyl-tripeptide + N-Acetyl-D-glucosamine(anhydrous)N-Acetylmuramyl-tetrapeptide in the periplasm. Murein lytic transglycosylase (murein4p3p) (periplasm), encoded by WP_028534910.1 or WP_028535153.1 or WP_028535260.1 or WP_028536981.1 or WP_028537305.1.
- N-Acetyl-D-glucosamine(anhydrous)N-Acetylmuramyl-tripeptide + H2O -> L-alanine-D-glutamate-meso-2,6-diaminoheptanedioate + N-Acetyl-D-glucosamine(anhydrous)N-Acetylmuramic acid in the periplasm. N-Acetyl-D-glucosamine(anhydrous)N-Acetylmuramyl-tripeptide amidase (periplasm), encoded by WP_028537165.1.
- ATP [cytosol] + H2O [cytosol] + L-alanine-D-glutamate-meso-2,6-diaminoheptanedioate [periplasm] -> L-alanine-D-glutamate-meso-2,6-diaminoheptanedioate [cytosol] + ADP [cytosol] + H+ [cytosol] + Phosphate [cytosol]. Tripeptide (LalaDgluMdap) transport via ABC system (periplasm), no gene assigned.
- N-Acetyl-D-glucosamine(anhydrous)N-Acetylmuramyl-tripeptide [periplasm] + H+ [periplasm] -> N-Acetyl-D-glucosamine(anhydrous)N-Acetylmuramyl-tripeptide [cytosol] + H+ [cytosol]. GlcNAc-anhMurNAc tripeptide transport in via proton symport (periplasm), encoded by WP_028534695.1.
- Two linked disacharide tripeptide murein units (uncrosslinked, middle of chain) -> 2 N-Acetyl-D-glucosamine(anhydrous)N-Acetylmuramyl-tripeptide in the periplasm. Murein lytic transglycosylase (murein3p3p) (periplasm), encoded by WP_028534910.1 or WP_028535153.1 or WP_028535260.1 or WP_028536981.1 or WP_028537305.1.